Lipid metabolism > galactolipid and sulfolipid biosynthesis
Setaria italica, MapMan bin assignment (PLAZA 5.0)

Identifier: 5.3
Parent bin: Lipid metabolism
Child terms with annotated genes: Lipid metabolism > galactolipid and sulfolipid biosynthesis > phosphatidate phosphatase (2); Lipid metabolism > galactolipid and sulfolipid biosynthesis > monogalactosyldiacylglycerol synthase (MGD) (3); Lipid metabolism > galactolipid and sulfolipid biosynthesis > digalactosyldiacylglycerol synthase (DGD) (5); Lipid metabolism > galactolipid and sulfolipid biosynthesis > galactolipid galactosyltransferase (SFR2) (1); Lipid metabolism > galactolipid and sulfolipid biosynthesis > plastidial UDP-glucose pyrophosphorylase (1); Lipid metabolism > galactolipid and sulfolipid biosynthesis > UDP-sulfoquinovose synthase (1); Lipid metabolism > galactolipid and sulfolipid biosynthesis > UDP-sulfoquinovose:DAG sulfoquinovosyltransferase (3)

Lipid metabolism > galactolipid and sulfolipid biosynthesis > phosphatidate phosphatase (2):
- Seita.3G214700
- Seita.8G193100

Lipid metabolism > galactolipid and sulfolipid biosynthesis > monogalactosyldiacylglycerol synthase (MGD) (3):
- Seita.1G354800
- Seita.2G209700
- Seita.6G110100

Lipid metabolism > galactolipid and sulfolipid biosynthesis > digalactosyldiacylglycerol synthase (DGD) (5):
Seita.1G184900, Seita.7G094100, Seita.8G040700, Seita.9G460000, Seita.9G490800

Lipid metabolism > galactolipid and sulfolipid biosynthesis > galactolipid galactosyltransferase (SFR2) (1):
Seita.8G237500

Lipid metabolism > galactolipid and sulfolipid biosynthesis > plastidial UDP-glucose pyrophosphorylase (1):
- Seita.3G210000

Lipid metabolism > galactolipid and sulfolipid biosynthesis > UDP-sulfoquinovose synthase (1):
Seita.3G259100

Lipid metabolism > galactolipid and sulfolipid biosynthesis > UDP-sulfoquinovose:DAG sulfoquinovosyltransferase (3):
Seita.5G098100 Seita.9G456900 Seita.J005600
